# Predicted complex HNRNPA1-HNRNPA1L2
Organism: Homo sapiens
Complex Portal accession: CPX-25056

Components:
1. HNRNPA1 (Heterogeneous nuclear ribonucleoprotein A1, UniProt P09651)
2. HNRNPA1L2 (Heterogeneous nuclear ribonucleoprotein A1-like 2, UniProt Q32P51)

hu.MAP: huMAP3_02013.1
Evidence: machine learning method evidence used in automatic assertion (ECO:0008004)